Organism: Actinomycetospora succinea. Proteins placed by automatic annotation (unreviewed entries).

Member: purine-nucleoside phosphorylase (EC 2.4.2.1). Genes: EV188_101180 (A0A4R6VNQ8)
  a purine 2'-deoxy-D-ribonucleoside + phosphate = a purine nucleobase + 2-deoxy-alpha-D-ribose 1-phosphate [RHEA:36431]

Pathway: purine nucleoside salvage (purine metabolism) in Actinomycetospora succinea.
